Nucleotide excision repair - Novilysobacter ciconiae
KEGG pathway lcic03420
Organism: Novilysobacter ciconiae (Prokaryotes > Bacteria > other Gammaproteobacteria > Novilysobacter)
Projected from a reference pathway through KEGG orthologs, so not all of it need apply to this organism.
Only part of this genome's gene assignments is listed here.
Class: Genetic Information Processing > Replication and repair

Genes
- ligA (INQ41_08045): NAD-dependent DNA ligase LigA [K01972; EC 6.5.1.2]
- polA (INQ41_00740): DNA polymerase I [K02335; EC 2.7.7.7]
- uvrD (INQ41_00710): DNA helicase II [K03657; EC 5.6.2.4]
- INQ41_06915: UvrD-helicase domain-containing protein [K03657; EC 5.6.2.4]
- uvrB (INQ41_04680): excinuclease ABC subunit B [K03702]
- uvrC (INQ41_08255): excinuclease ABC subunit C [K03703]
- mfd (INQ41_10020): transcription-repair coupling factor [K03723; EC 5.6.2.4]
